# Selenocompound metabolism - Thiothrix lacustris
KEGG pathway tlc00450
Organism: Thiothrix lacustris (Prokaryotes > Bacteria > other Gammaproteobacteria > Thiothrix)
Projected from a reference pathway through KEGG orthologs, so not all of it need apply to this organism.
Class: Metabolism > Metabolism of other amino acids

Reactions:
* Hydrogen selenide => Selenophosphoric acid. ATP + Hydrogen selenide + H2O <=> AMP + Selenophosphoric acid + Orthophosphate (R03595, EC 2.7.9.3). Catalysed by selenide, water dikinase: selD (RCF98_02145).
* Selenate => Adenylyl selenate. ATP + Selenate <=> Diphosphate + Adenylyl selenate (R04929, EC 2.7.7.4). Catalysed by sulfate adenylyltransferase subunit 1: cysN (RCF98_07385); sulfate adenylyltransferase subunit 2: cysD (RCF98_07380); sulfate adenylyltransferase: RCF98_06995, sat (RCF98_10680).
* Selenohomocysteine => L-Selenomethionine. Selenohomocysteine + 5-Methyltetrahydropteroyltri-L-glutamate <=> L-Selenomethionine + Tetrahydropteroyltri-L-glutamate (R09365, EC 2.1.1.13). Catalysed by 5-methyltetrahydrofolate--homocysteine methyltransferase: metH (RCF98_17305).
* L-Selenomethionine => Methaneselenol. L-Selenomethionine + H2O <=> Methaneselenol + Ammonia + 2-Oxobutanoate (R04770, EC 4.4.1.11). Catalysed by methionine-gamma-lyase: RCF98_09960.
* L-Selenomethionine => Selenomethionyl-tRNA(Met). ATP + L-Selenomethionine + tRNA(Met) <=> AMP + Diphosphate + Selenomethionyl-tRNA(Met) (R04773, EC 6.1.1.10). Catalysed by methionyl-tRNA synthetase: metG (RCF98_00820).
* Selenite => Hydrogen selenide. Hydrogen selenide + 3 NADP+ + 3 H2O <=> Selenite + 3 NADPH + 5 H+ (R03596, EC 1.8.1.9). Catalysed by thioredoxin reductase (NADPH): trxB (RCF98_03195).
* Methylselenic acid => Methaneselenol. 2 NADPH + 2 H+ + Methylselenic acid <=> 2 NADP+ + 2 H2O + Methaneselenol (R09372, EC 1.8.1.9). Catalysed by thioredoxin reductase (NADPH): trxB.
